MapMan bin: Protein biosynthesis > ribosome biogenesis > rRNA biosynthesis > post-transcriptional rRNA modification > methylation > rRNA adenosine dimethylase (DIM1A)
Species: Lactuca sativa
Database: MapMan bin assignment (PLAZA 5.0)
Identifier: 17.1.1.2.1.1
Parent bin: Protein biosynthesis > ribosome biogenesis > rRNA biosynthesis > post-transcriptional rRNA modification > methylation

Genes assigned to this bin (1):
- Lsat_1_v5_gn_6_84020
